EMBL GEMs Aquamicrobium defluvii W13Z1: Propanoate metabolism
Organism: Aquamicrobium defluvii W13Z1
3 reactions and 3 genes.
The model file names no subsystems; reactions are grouped by the subsystem or pathway that their identifiers have in BiGG, VMH, KEGG or MetaCyc, so a group may be only a fragment of its pathway.

1. Acetyl-CoA synthase (propionate), EC 6.2.1.17
   ATP + CoA + Propionate (n-C3:0) -> AMP + Propanoyl-CoA + Diphosphate  (cytosol)
   Genes: WP_035021877.1 or WP_035025259.1

2. Propionyl-CoA carboxylase, EC 6.4.1.3
   ATP + Bicarbonate + Propanoyl-CoA -> ADP + H+ + (S)-Methylmalonyl-CoA + Phosphate  (cytosol)
   Genes: WP_035028484.1

3. (S)-Methylmalonate semialdehyde:NAD+ oxidoreductase (CoA-propanoylating), EC 1.2.1.27
   CoA + NAD+ + (S)-Methylmalonate semialdehyde -> CO2 + NADH + Propanoyl-CoA  (cytosol)